One subsystem of EMBL GEMs Thioalkalivibrio thiocyanoxidans ARh2, a genome-scale metabolic model of Thioalkalivibrio thiocyanoxidans ARh2: 36 reactions and 25 genes.
The model file names no subsystems; reactions are grouped by the subsystem or pathway that their identifiers have in BiGG, VMH, KEGG or MetaCyc, so a group may be only a fragment of its pathway.

1. 4 aminobenzoate extracellular to cytosol
   4-Aminobenzoate [extracellular space] ⇌ 4-Aminobenzoate [cytosol]

2. Adenosine transport in via proton symport
   Adenosine [extracellular space] + H+ [extracellular space] → Adenosine [cytosol] + H+ [cytosol]
   Genes: WP_019624489.1

3. L-arabinose transport via proton symport
   L-Arabinose [extracellular space] + H+ [extracellular space] ⇌ L-Arabinose [cytosol] + H+ [cytosol]

4. Cadminum transport out via antiport
   Cadmium [cytosol] + H+ [extracellular space] + Potassium [extracellular space] → H+ [cytosol] + Potassium [cytosol] + Cadmium [extracellular space]

5. Citrate transport in via Ni complex
   Citrate [extracellular space] + H+ [extracellular space] + Nickel [extracellular space] → Citrate [cytosol] + H+ [cytosol] + Nickel [cytosol]

6. Cytosine transport in via proton symport
   Cytosine [extracellular space] + H+ [extracellular space] → Cytosine [cytosol] + H+ [cytosol]

7. Copper export via ATPase, EC 3.6.3.4
   ATP [cytosol] + Cu2+ [cytosol] + H2O [cytosol] → ADP [cytosol] + H+ [cytosol] + Phosphate [cytosol] + Cu2+ [extracellular space]
   Genes: WP_018649405.1 or WP_019624669.1

8. Cytidine transport in via proton symport
   Cytidine [extracellular space] + H+ [extracellular space] → Cytidine [cytosol] + H+ [cytosol]
   Genes: WP_019624489.1

9. Diacetyl transport out via proton antiport
   H+ [extracellular space] + Diacetyl [cytosol] → H+ [cytosol] + Diacetyl [extracellular space]

10. D-alanine transport via proton symport
   D-Alanine [extracellular space] + H+ [extracellular space] ⇌ D-Alanine [cytosol] + H+ [cytosol]
   Genes: WP_018863828.1

11. D-serine transport via proton symport
   H+ [extracellular space] + D-Serine [extracellular space] ⇌ H+ [cytosol] + D-Serine [cytosol]
   Genes: WP_018863828.1

12. Iron (II) transport via ABC system
   ATP [cytosol] + H2O [cytosol] + Fe2+ [extracellular space] → ADP [cytosol] + Fe2+ [cytosol] + H+ [cytosol] + Phosphate [cytosol]
   Genes: WP_019624910.1

13. Iron  III  dicitrate transport via ABC system
   ATP [cytosol] + H2O [cytosol] + 2 Citrate [extracellular space] + Fe3+ [extracellular space] → ADP [cytosol] + 2 Citrate [cytosol] + Fe3+ [cytosol] + H+ [cytosol] + Phosphate [cytosol]

14. Folate transport via proton simport
   H+ [extracellular space] + Folate [extracellular space] ⇌ H+ [cytosol] + Folate [cytosol]

15. D-fructose transport via PEP:Pyr PTS
   Phosphoenolpyruvate [cytosol] + D-Fructose [extracellular space] → D-Fructose 1-phosphate [cytosol] + Pyruvate [cytosol]
   Genes: WP_019624925.1 or (WP_012981789.1 and WP_018865338.1 and WP_019624925.1)

16. Glucose-6-phosphate transport via phosphate antiport
   2 Phosphate [cytosol] + D-Glucose 6-phosphate [extracellular space] → D-Glucose 6-phosphate [cytosol] + 2 Phosphate [extracellular space]

17. D-gluconate transport via proton symport, reversible
   D-Gluconate [extracellular space] + H+ [extracellular space] ⇌ D-Gluconate [cytosol] + H+ [cytosol]

18. Glycine betaine transport via proton symport, reversible
   Glycine betaine [extracellular space] + H+ [extracellular space] ⇌ Glycine betaine [cytosol] + H+ [cytosol]
   Genes: WP_018863667.1 or WP_019623759.1 or WP_019623825.1

19. Hexadecanoate transport via proton symport
   H+ [periplasm] + Hexadecanoate (n-C16:0) [periplasm] → H+ [cytosol] + Hexadecanoate (n-C16:0) [cytosol]
   Genes: WP_019623639.1

20. Inositol transport in via proton symport
   H+ [extracellular space] + Myo-Inositol [extracellular space] ⇌ H+ [cytosol] + Myo-Inositol [cytosol]

21. MALTHPabc
   ATP [cytosol] + H2O [cytosol] + Maltoheptaose [extracellular space] → ADP [cytosol] + H+ [cytosol] + Maltoheptaose [cytosol] + Phosphate [cytosol]

22. L-methionine transport via ABC system
   ATP [cytosol] + H2O [cytosol] + L-Methionine [extracellular space] → ADP [cytosol] + H+ [cytosol] + L-Methionine [cytosol] + Phosphate [cytosol]

23. Magnesium transport in/out via permease (no H+)
   Magnesium [extracellular space] → Magnesium [cytosol]
   Genes: WP_018863854.1 or WP_019624744.1

24. Ammonia ireversible transport (periplasm)
   H+ [periplasm] + Ammonium [periplasm] → H+ [cytosol] + Ammonium [cytosol]
   Genes: WP_018863124.1

25. O-antigen unit (O5) translocase
   H+ [periplasm] + Undecaprenyl diphosphate galactose-rhamnose-mannose-abequose-acetyl [cytosol] → H+ [cytosol] + Undecaprenyl diphosphate galactose-rhamnose-mannose-abequose-acetyl [periplasm]

26. O-antigen unit (O5) translocase
   Undecaprenyl diphosphate galactose-rhamnose-mannose-abequose-acetyl [periplasm] → Undecaprenyl diphosphate galactose-rhamnose-mannose-abequose-acetyl [extracellular space]

27. Octadecanoate transport via proton symport
   H+ [periplasm] + Octadecanoate (n-C18:0) [periplasm] → H+ [cytosol] + Octadecanoate (n-C18:0) [cytosol]
   Genes: WP_038070700.1

28. Octadecenoate transport via proton symport
   H+ [periplasm] + Octadecenoate (n-C18:1) [periplasm] → H+ [cytosol] + Octadecenoate (n-C18:1) [cytosol]
   Genes: WP_038070700.1

29. PACt2r
   H+ [extracellular space] + Phenylacetic acid [extracellular space] ⇌ H+ [cytosol] + Phenylacetic acid [cytosol]

30. L phenylalanine reversible transport via proton symport
   H+ [extracellular space] + L-Phenylalanine [extracellular space] ⇌ H+ [cytosol] + L-Phenylalanine [cytosol]

31. Phosphate transport in/out via three Na+ symporter
   3 Sodium [extracellular space] + Phosphate [extracellular space] → 3 Sodium [cytosol] + Phosphate [cytosol]
   Genes: WP_018863664.1

32. Ferredoxin:NAD oxidoreductase ( 2 protons traslocation)
   3 H+ [cytosol] + NAD+ [cytosol] + Ferredoxin (reduced form 4:2) [cytosol] → NADH [cytosol] + 2 H+ [extracellular space] + Ferredoxin (oxidized form 4:2) [cytosol]
   Genes: WP_018862782.1 and WP_018863758.1 and WP_018863760.1 and WP_018863762.1 and WP_019624569.1 and WP_019624570.1

33. Sulfate transport in via proton symport
   H+ [extracellular space] + Sulfate [extracellular space] → H+ [cytosol] + Sulfate [cytosol]
   Genes: WP_019623486.1 or WP_026340338.1

34. Sulfur diffusion
   Sulfur [extracellular space] ⇌ Sulfur [cytosol]
   Genes: none (spontaneous)

35. Thymidine transport in via proton symport
   H+ [extracellular space] + Thymidine [extracellular space] → H+ [cytosol] + Thymidine [cytosol]
   Genes: WP_019624489.1

36. Tetradecanoate transport via proton symport
   H+ [periplasm] + Tetradecanoate (n-C14:0) [periplasm] → H+ [cytosol] + Tetradecanoate (n-C14:0) [cytosol]

Subsystem: Transport